Receptor: CD40
Organism: Pan troglodytes

Ligands in cell-cell communication lists:
- C4BPA: listed by ConnectomeDB2025; inferred from the human pair; PMID 12818164
- CD40LG: listed by ConnectomeDB2025; inferred from the human pair; PMID 1374165, 24189063, 7516405, 7543281
- LGALS9: listed by ConnectomeDB2025; inferred from the human pair; PMID 22685601